# Biosynthesis of unsaturated fatty acids - Francisella frigiditurris
KEGG pathway frc01040
Organism: Francisella frigiditurris (Prokaryotes > Bacteria > other Gammaproteobacteria > Francisella)
Genes are placed on KEGG's reference pathway by orthology. The organism may not use every step.
Class: Metabolism > Lipid metabolism

[Reactions]
* Stearoyl-CoA => Oleoyl-CoA. Stearoyl-CoA + 2 Ferrocytochrome b5 + Oxygen + 2 H+ <=> Oleoyl-CoA + 2 Ferricytochrome b5 + 2 H2O (R02222, EC 1.14.19.1). Catalysed by stearoyl-CoA desaturase (Delta-9 desaturase): KX01_674.
* Palmitoyl-CoA => Palmitoleoyl-CoA. Palmitoyl-CoA + 2 Ferrocytochrome b5 + Oxygen + 2 H+ <=> Palmitoleoyl-CoA + 2 Ferricytochrome b5 + 2 H2O (R12173, EC 1.14.19.1). Catalysed by stearoyl-CoA desaturase (Delta-9 desaturase): KX01_674.
